Organism: Dyadobacter jiangsuensis. Proteins placed by automatic annotation (unreviewed entries).

Member: beta-ketoacyl-[acyl-carrier-protein] synthase III (EC 2.3.1.180). Genes: fabH (CLV60_106108, A0A2P8G3P3), fabH (CLV60_103133, A0A2P8GBC4), fabH (CLV60_102194, A0A2P8GER9)
  malonyl-[ACP] + acetyl-CoA + H(+) = 3-oxobutanoyl-[ACP] + CO2 + CoA [RHEA:12080]
Member: 3-oxoacyl-[acyl-carrier-protein] reductase (EC 1.1.1.100). Genes: CLV60_11097 (A0A2P8FWL6)
  a (3R)-hydroxyacyl-[ACP] + NADP(+) = a 3-oxoacyl-[ACP] + NADPH + H(+) [RHEA:17397]
Member: beta-ketoacyl-[acyl-carrier-protein] synthase I (EC 2.3.1.41); beta-ketoacyl-[acyl-carrier-protein] synthase II (EC 2.3.1.179). Genes: CLV60_12462 (A0A2P8FEZ6), CLV60_109216 (A0A2P8FYD5)
  a fatty acyl-[ACP] + malonyl-[ACP] + H(+) = a 3-oxoacyl-[ACP] + holo-[ACP] + CO2 [RHEA:22836]
  (9Z)-hexadecenoyl-[ACP] + malonyl-[ACP] + H(+) = 3-oxo-(11Z)-octadecenoyl-[ACP] + holo-[ACP] + CO2 [RHEA:55040]
Other members. Genes: acpP (CLV60_12461, A0A2P8FEZ2), CLV60_102192 (A0A2P8GET0)

Pathway: fatty acid biosynthesis (lipid metabolism) in Dyadobacter jiangsuensis.
